D-ribose degradation in Chryseobacterium potabilaquae

Class: Carbohydrate metabolism. Proteins placed by automatic annotation (unreviewed entries).

Sub-pathway: D-ribose 5-phosphate from beta-D-ribopyranose
Step 2 of 2: ribokinase (EC 2.7.1.15). Genes: rbsK (CHRY9293_00379, A0A6N4X479)
  D-ribose + ATP = D-ribose 5-phosphate + ADP + H(+) [RHEA:13697]
